Organism: Candidatus Pantoea floridensis. Proteins placed by automatic annotation (unreviewed entries).

Sub-pathway: L-ornithine from N(2)-acetyl-L-ornithine (linear)
Step 1 of 1: acetylornithine deacetylase (EC 3.5.1.16). Genes: argE (SAMN06273570_1995, A0A286BU13)
  N(2)-acetyl-L-ornithine + H2O = L-ornithine + acetate [RHEA:15941]

Sub-pathway: N(2)-acetyl-L-ornithine from L-glutamate
Step 1 of 4: amino-acid N-acetyltransferase (EC 2.3.1.1). Genes: argA (SAMN06273570_2669, A0A286BVW8)
  L-glutamate + acetyl-CoA = N-acetyl-L-glutamate + CoA + H(+) [RHEA:24292]
Step 2 of 4: acetylglutamate kinase (EC 2.7.2.8). Genes: argB (SAMN06273570_1997, A0A286BU11)
  N-acetyl-L-glutamate + ATP = N-acetyl-L-glutamyl 5-phosphate + ADP [RHEA:14629]
Step 3 of 4: N-acetyl-gamma-glutamyl-phosphate reductase (EC 1.2.1.38). Genes: argC (SAMN06273570_1996, A0A286BU20)
  N-acetyl-L-glutamate 5-semialdehyde + phosphate + NADP(+) = N-acetyl-L-glutamyl 5-phosphate + NADPH + H(+) [RHEA:21588]
Step 4 of 4: acetylornithine transaminase (EC 2.6.1.11); succinyldiaminopimelate transaminase (EC 2.6.1.17). Genes: argD (SAMN06273570_0147, A0A286BM05), argD (SAMN06273570_2174, A0A286BUK2)
  N(2)-acetyl-L-ornithine + 2-oxoglutarate = N-acetyl-L-glutamate 5-semialdehyde + L-glutamate [RHEA:18049]
  N-succinyl-(2S,6S)-2,6-diaminopimelate + 2-oxoglutarate = (S)-2-succinylamino-6-oxoheptanedioate + L-glutamate [RHEA:11960]

Sub-pathway: carbamoyl phosphate from bicarbonate
Step 1 of 1: carbamoyl-phosphate synthase (glutamine-hydrolyzing) (EC 6.3.5.5). Genes: carA (SAMN06273570_1142, A0A286BRN8)
  hydrogencarbonate + L-glutamine + 2 ATP + H2O = carbamoyl phosphate + L-glutamate + 2 ADP + phosphate + 2 H(+) [RHEA:18633]
  L-glutamine + H2O = L-glutamate + NH4(+) [RHEA:15889]
Step 1 of 1: carbamoyl-phosphate synthase (glutamine-hydrolyzing) (EC 6.3.5.5); carbamoyl-phosphate synthase (ammonia) (EC 6.3.4.16). Genes: carB (SAMN06273570_1141, A0A286BRS8)
  hydrogencarbonate + L-glutamine + 2 ATP + H2O = carbamoyl phosphate + L-glutamate + 2 ADP + phosphate + 2 H(+) [RHEA:18633]
  hydrogencarbonate + NH4(+) + 2 ATP = carbamoyl phosphate + 2 ADP + phosphate + 2 H(+) [RHEA:18029]

Sub-pathway: L-arginine from L-ornithine and carbamoyl phosphate
Step 2 of 3: argininosuccinate synthase (EC 6.3.4.5). Genes: argG (SAMN06273570_1998, A0A286BU10)
  L-citrulline + L-aspartate + ATP = 2-(N(omega)-L-arginino)succinate + AMP + diphosphate + H(+) [RHEA:10932]
Step 3 of 3: argininosuccinate lyase (EC 4.3.2.1). Genes: argH (SAMN06273570_0531, A0A286BP69), argH (SAMN06273570_1999, A0A286BU37)
  2-(N(omega)-L-arginino)succinate = fumarate + L-arginine [RHEA:24020]

Not placed at a step:
Other members. Genes: argR (SAMN06273570_2286, A0A286BUT4)

Pathway: L-arginine biosynthesis (amino-acid biosynthesis) in Candidatus Pantoea floridensis.
